EMBL GEMs Streptomyces nanshensis SCSIO 10429: Glyoxylate and dicarboxylate metabolism
Organism: Streptomyces nanshensis SCSIO 10429
3 reactions and 6 genes.
The model file names no subsystems; reactions are grouped by the subsystem or pathway that their identifiers have in BiGG, VMH, KEGG or MetaCyc, so a group may be only a fragment of its pathway.

reaction | equation | compartment | EC | gene rule | PMID
Glycolate oxidase | Glycolate + O2 → Glyoxylate + Hydrogen peroxide | cytosol | 1.1.3.15 | WP_070017024.1 or WP_070017974.1 | -
Glyoxylate oxidase | Glyoxylate + H2O + NAD+ → 2 H+ + NADH + Oxalate | cytosol | - | WP_070016950.1 or WP_070017626.1 or WP_070020502.1 | -
Glycine oxidase | Glycine + H2O + O2 → Glyoxylate + Hydrogen peroxide + Ammonium | cytosol | 1.4.3.19, 1.4.3.3 | WP_070015615.1 | -

Genes: WP_070016950.1, WP_070017626.1, WP_070020502.1, WP_070017024.1, WP_070017974.1, WP_070015615.1